CTP biosynthesis via salvage pathway in Enterococcus phoeniculicola ATCC BAA-412

Class: Pyrimidine metabolism. Proteins placed by automatic annotation (unreviewed entries).

Sub-pathway: CTP from cytidine
Step 1 of 3: uridine/cytidine kinase (EC 2.7.1.48). Genes: udk (UC3_03029, R3W526)
  uridine + ATP = UMP + ADP + H(+) [RHEA:16825]
  cytidine + ATP = CMP + ADP + H(+) [RHEA:24674]
